Malonyl-CoA biosynthesis in Thermomonas hydrothermalis

Class: Lipid metabolism. Proteins placed by automatic annotation (unreviewed entries).

Sub-pathway: malonyl-CoA from acetyl-CoA
Step 1 of 1: biotin carboxylase (EC 6.3.4.14). Genes: SAMN02745204_01084 (A0A1M4W4I0)
  N(6)-biotinyl-L-lysyl-[protein] + hydrogencarbonate + ATP = N(6)-carboxybiotinyl-L-lysyl-[protein] + ADP + phosphate + H(+) [RHEA:13501]
Step 1 of 1: acetyl-CoA carboxytransferase (EC 2.1.3.15). Genes: accD (SAMN02745204_00777, A0A1M4UW01), accA (SAMN02745204_00866, A0A1M4V8B1)
  N(6)-carboxybiotinyl-L-lysyl-[protein] + acetyl-CoA = N(6)-biotinyl-L-lysyl-[protein] + malonyl-CoA [RHEA:54728]
